Organism: Aliidiomarina soli. Proteins placed by automatic annotation (unreviewed entries).

Member: anhydro-N-acetylmuramic acid kinase (EC 2.7.1.170). Genes: anmK (CWE14_11065, A0A432WDS8)
  1,6-anhydro-N-acetyl-beta-muramate + ATP + H2O = N-acetyl-D-muramate 6-phosphate + ADP + H(+) [RHEA:24952]

Pathway: 1,6-anhydro-N-acetylmuramate degradation (amino-sugar metabolism) in Aliidiomarina soli.
